FMN biosynthesis in Actinocorallia herbida

Class: Cofactor biosynthesis. Proteins placed by automatic annotation (unreviewed entries).

Sub-pathway: FMN from riboflavin (ATP route)
Step 1 of 1: riboflavin kinase (EC 2.7.1.26); FAD synthase (EC 2.7.7.2). Genes: EDD29_1063 (A0A3N1CS94)
  riboflavin + ATP = FMN + ADP + H(+) [RHEA:14357]
  FMN + ATP + H(+) = FAD + diphosphate [RHEA:17237]
